L-kynurenine degradation in Inhella inkyongensis

Class: Amino-acid degradation. Proteins placed by automatic annotation (unreviewed entries).

Sub-pathway: L-alanine and anthranilate from L-kynurenine
Step 1 of 1: kynureninase (EC 3.7.1.3). Genes: kynU (HNQ51_003382, A0A840SC70)
  L-kynurenine + H2O = anthranilate + L-alanine + H(+) [RHEA:16813]
  3-hydroxy-L-kynurenine + H2O = 3-hydroxyanthranilate + L-alanine + H(+) [RHEA:25143]
